Folate biosynthesis in Fontisphaera persica B-154

Genome GCF_024832785.1 (Verrucomicrobiota); 8 of 9 orthologous groups present.

- FolE2, GTP cyclohydrolase II (COG1469; EC 3.5.4.16): NXS98_RS10340 (WP_283848158.1, 261 aa)
- NIF3, GTP cyclohydrolase II (COG0327; EC 3.5.4.16): NXS98_RS15985 (WP_283846046.1, 253 aa)
- PhoA, Alkaline phosphatase (COG1785; EC 3.1.3.1): NXS98_RS05550 (WP_283847481.1, 566 aa)
- FolB, Dihydroneopterin aldolase (COG1539; EC 4.1.2.25): NXS98_RS05010 (WP_283847380.1, 124 aa)
- FolK, 7,8-dihydro-6-hydroxymethylpterin-pyrophosphokinase (COG0801; EC 2.7.6.3): NXS98_RS17655 (WP_283846380.1, 156 aa)
- FolP, Dihydropteroate synthase (COG0294; EC 2.5.1.15): NXS98_RS03900 (WP_283847163.1, 296 aa), NXS98_RS11375 (WP_283845102.1, 280 aa)
- FolC, Folylpolyglutamate synthase/Dihydrofolate synthase (COG0285; EC 6.3.2.12;EC 6.3.2.17): NXS98_RS05625 (WP_283847497.1, 436 aa)
- FolA, Dihydrofolate reductase (COG0262; EC 1.5.1.3): NXS98_RS01495 (WP_283846692.1, 181 aa)
Not found in this genome: FolE (COG0302)
